A KEGG organism pathway
Organism: Streptomyces qinzhouensis (Prokaryotes > Bacteria > Actinomycetota > Streptomyces)
Derived from the reference map by orthology, which does not show that the pathway is active here.

## Reactions
* Dolichyl phosphate D-mannose + [Protein]-L-serine <=> Dolichyl phosphate + G13027 (R07620, EC 2.4.1.109). Catalysed by dolichyl-phosphate-mannose-protein mannosyltransferase: FQU76_12430.

This pathway is Other types of O-glycan biosynthesis - Streptomyces qinzhouensis.
KEGG pathway sqz00514
Class: Metabolism > Glycan biosynthesis and metabolism
